A KEGG organism pathway
Organism: Gracilinanus agilis (agile gracile opossum) (Eukaryotes > Animals > Mammals > Didelphimorphia)
Derived from the reference map by orthology, which does not show that the pathway is active here.

Interactions and regulation (reference wiring, genes placed by orthology):
Key: -> activation, -| inhibition, => induced expression, =| repressed expression, --- binding, -+- dissociation, ..> indirect effect, -/- lost interaction, ... state change.
[Protein]-N(epsilon)-(carboxymethyl)lysine/[Protein]-N(epsilon)-(carboxyethyl)lysine/[Protein]-pyrraline -> AGER
AGER -> Hydrogen peroxide/Superoxide (indirect effect)
AGER -> the complex of RAC1 + CYBB + 123233242 [CYBA] + NCF1 + NCF2 + NCF4 (indirect effect)
the complex of RAC1 + CYBB + 123233242 [CYBA] + NCF1 + NCF2 + NCF4 -> Hydrogen peroxide/Superoxide
Hydrogen peroxide/Superoxide -> SRC (indirect effect)
SRC -> RAC1; CDC42 group (CDC42, 123238976 [CDC42], 123241296 [CDC42], 123249295 [CDC42]); KRAS group (KRAS, NRAS, 123251828 [KRAS], 123232515 [NRAS])
SRC -> JAK2 (indirect effect)
JAK2 -> STAT3 (phosphorylation)
KRAS group -> MAPK3/MAPK1; MAPK13 group (MAPK13, MAPK14, MAPK11, MAPK12)
MAPK13 group -> NFKB1/RELA (indirect effect)
NFKB1/RELA =| NOS3; BCL2
NFKB1/RELA -> SELE; SELP; 123252152 [IL8]; MMP9/123238994 [MMP1]/123238995 [MMP3]; IL1B; IL6; TNF
MAPK3/MAPK1 -> NFKB1/RELA (indirect effect)
CDC42 group -> MAP2K4/MAP2K7; MAP2K3/MAP2K6
MAP2K3/MAP2K6 -> MAPK13 group (phosphorylation)
MAP2K4/MAP2K7 -> MAPK9/MAPK8/MAPK10 (phosphorylation)
MAPK9/MAPK8/MAPK10 -> FOS/JUN (phosphorylation)
FOS/JUN => 123252152 [IL8]
RAC1 -> MAP2K4/MAP2K7; MAP2K3/MAP2K6
ARHGEF1 -> 123238994 [MMP1]; RHOA/123237869 [RHOA]
123238994 [MMP1] -> RHOA/123237869 [RHOA]
RHOA/123237869 [RHOA] -> ROCK2
ROCK2 -| NOS3 (phosphorylation)
PIK3CD group (PIK3CD, PIK3CB, PIK3CA, PIK3R1, 123256513 [PIK3R1_2_3], 123256515 [PIK3R1_2_3]) -> Phosphatidylinositol-3,4,5-trisphosphate
Phosphatidylinositol-3,4,5-trisphosphate -> AKT1/AKT2/AKT3
AKT1/AKT2/AKT3 -> BCL2L1; BCL2
AKT1/AKT2/AKT3 -> NOS3 (phosphorylation)
AKT1/AKT2/AKT3 -| BAX; BAD (phosphorylation)
PRKCA -> POU2F3/POU2F2/POU2F1 (indirect effect)
POU2F3/POU2F2/POU2F1 => CD40; CD40LG
POU2F3/POU2F2/POU2F1 =| 123232970 [CYP1A1] group (123232970 [CYP1A1], 123242991 [CYP2B6], 123243734 [CYP2J], 123245774 [CYP2J], 123245775 [CYP2J], 123245776 [CYP2J], 123247875 [CYP2J], 123247893 [CYP2J])
MAPK9/MAPK8/MAPK10 -| SOD2 (indirect effect)
HSPD1 group (HSPD1, HSPA8, HSPA2, HSPA4, HSP90AB1, HSP90B1, 123231136 [HSPA1_6_8], 123245130 [HSPA1_6_8], 123245132 [HSPA1_6_8], 123248853 [HSPA1_6_8], 123256386 [HSPA1_6_8], 123249349 [HSP90A]) -> TLR2
TLR2 -> the complex of 123254147 [MYD88] + TIRAP
NCF1 -> Hydrogen peroxide/Superoxide (indirect effect)
123237403 [LBP] --- CD14
CD14 -> TLR4
TLR4 -> the complex of 123254147 [MYD88] + TIRAP; TICAM2
TICAM2 -> TICAM1
TICAM1 -> the complex of TRAF3 + MIB1/MIB2
the complex of TRAF3 + MIB1/MIB2 -> TANK
TANK -> the complex of TBK1 + IKBKE
the complex of TBK1 + IKBKE -> IRF3 (phosphorylation)
IRF3 => 123231251 [IFNA] group (123231251 [IFNA], 123231252 [IFNA], 123231254 [IFNA], 123250404 [IFNA], 123250411 [IFNA], 123250422 [IFNA], 123250431 [IFNB])
LY96 --- TLR4
123254147 [MYD88] -> the complex of IRAK1 + TRAF6 + IRAK4
TRAF6 -> the complex of MAP3K7 + TAB1 + TAB2
MAP3K7 -> CHUK/IKBKB/IKBKG; MAP2K3/MAP2K6; MAP2K4/MAP2K7 (phosphorylation)
CHUK/IKBKB/IKBKG phosphorylates NFKBIA
NFKB1/RELA => SELE; SELP; 123252152 [IL8]; MMP9/123238994 [MMP1]/123238995 [MMP3]; IL1B; IL6; TNF
CD36 --- LYN
LYN -> PTK2; VAV1 group (VAV1, VAV2, VAV3, 123252331 [VAV], 123252332 [VAV])
VAV1 group -> RAC1
RAC1 -> the complex of CYBB + 123233242 [CYBA] + NCF1 + NCF2 + NCF4
the complex of PPARG + RXRA/RXRB/RXRG => CD36; PPARG
TLR2/TLR4/TLR6 -> the complex of 123254147 [MYD88] + TIRAP
TLR2/TLR4/TLR6 -> MAPK3/MAPK1 (indirect effect)
MAPK3/MAPK1 -> RAP1A group (RAP1A, RAP1B, 123233503 [RAP1B], 123234910 [RAP1B]) (indirect effect)
RAP1A group -> RAC1
123233242 [CYBA] -> Hydrogen peroxide/Superoxide
Hydrogen peroxide/Superoxide -> NFKB1/RELA (indirect effect)
NFKB1/RELA => 123246769 [CCL5]; 123246767 [CCL3] group (123246767 [CCL3], 123247328 [CCL3], 123247346 [CCL3], 123247694 [CCL3]); 123251660 [CXCL1_2_3]; IL12A/IL12B; 123239045 [IL18]/123240473 [IL18]/123241363 [IL18]
123254147 [MYD88] -> the complex of IRAK1 + TRAF6 + IRAK4
Calcium cation -> CAMK2G group (CAMK2G, CAMK2B, CAMK2A, 123252280 [CAMK2])
CAMK2G group -> Hydrogen peroxide (indirect effect)
TRAF6 -> the complex of MAP3K7 + TAB1 + TAB2
the complex of MAP3K7 + TAB1 + TAB2 -> CHUK/IKBKB/IKBKG (phosphorylation)
NFKBIA -+- NFKB1/RELA
HSPA5 -| ATF6; EIF2AK3; ERN1
ERN1 -> TRAF2
TRAF2 -> MAP3K7; MAP3K5; XBP1
MAP3K5 -> MAPK9/MAPK8/MAPK10 (phosphorylation)
MAP3K7 -> NFKB1/RELA (indirect effect)
EIF2AK3 -> EIF2S1
EIF2S1 -> ATF4
ATF4 => DDIT3
DDIT3 => ERO1A
ERO1A -> ITPR1 (indirect effect)
123254678 [PYCARD] --- 123239007 [CASP1]/123241350 [CASP1]
123239007 [CASP1]/123241350 [CASP1] -> 123239007 [CASP1]/123241350 [CASP1]
123239007 [CASP1]/123241350 [CASP1] -> IL1B; 123239045 [IL18]/123240473 [IL18]/123241363 [IL18]
VLDLR -> PIK3CD group
Phosphatidylinositol-3,4,5-trisphosphate -> PDPK1/123244679 [PDPK1]; PLCB1 group (PLCB1, PLCB2, PLCB4, PLCB3, PLCG1)
PLCB1 group -> D-myo-Inositol 1,4,5-trisphosphate
PDPK1/123244679 [PDPK1] -> AKT1/AKT2/AKT3
AKT1/AKT2/AKT3 -| GSK3B (phosphorylation)
GSK3B -| NFATC1/NFATC2/NFATC3 (phosphorylation)
TNFRSF10A -> 123240075 [CASP8]/123242697 [CASP8] (indirect effect)
123240075 [CASP8]/123242697 [CASP8] -> BID; CASP6; CASP3 group (CASP3, 123232391 [CASP3], 123251883 [CASP3], 123252074 [CASP3], 123255551 [CASP3]); CASP7/123254583 [CASP7]
Calcium cation --- CALML4 group (CALML4, CALM2, CALM1, CALML6, 123242560 [CALM], 123250523 [CALM], 123256534 [CALM], 123256535 [CALM])
CALML4 group -> PPP3CB group (PPP3CB, PPP3CC, PPP3CA, PPP3R1)
PPP3CB group -> NFATC1/NFATC2/NFATC3 (dephosphorylation)
TNF -> TNFRSF1A
TNFRSF1A -> 123240075 [CASP8]/123242697 [CASP8] (indirect effect)
BCL2 -| BAX
123239227 [CYC]/123250609 [CYC] -> CASP9
123239227 [CYC]/123250609 [CYC] --- APAF1
CASP9 -> CASP6; CASP3 group; CASP7/123254583 [CASP7]

Genes:
PIK3CD (123240288): phosphatidylinositol 4,5-bisphosphate 3-kinase catalytic subunit delta isoform [K00922; EC 2.7.1.153]
PIK3CB (123242322): phosphatidylinositol 4,5-bisphosphate 3-kinase catalytic subunit beta isoform isoform X1 [K00922; EC 2.7.1.153]
PIK3CA (123242831): phosphatidylinositol 4,5-bisphosphate 3-kinase catalytic subunit alpha isoform [K00922; EC 2.7.1.153]
PLCG1 (123237416): 1-phosphatidylinositol 4,5-bisphosphate phosphodiesterase gamma-1 isoform X1 [K01116; EC 3.1.4.11]
123239007: caspase-1-like [K01370; EC 3.4.22.36]
123241350: caspase-1-like [K01370; EC 3.4.22.36]
123238994: interstitial collagenase-like [K01388; EC 3.4.24.7]
123238995: stromelysin-1-like [K01394; EC 3.4.24.17]
MMP9 (123235271): matrix metalloproteinase-9 [K01403; EC 3.4.24.35]
APAF1 (123250560): apoptotic protease-activating factor 1 isoform X1 [K02084]
BAD (123251373): bcl2-associated agonist of cell death [K02158]
BAX (123242888): apoptosis regulator BAX isoform X1 [K02159]
BCL2 (123238254): apoptosis regulator Bcl-2 [K02161]
CALML4 (123236129): calmodulin-like protein 4 isoform X1 [K02183]
CALM2 (123236850): calmodulin-2 [K02183]
CALM1 (123237842): calmodulin-1 isoform X1 [K02183]
123242560: calmodulin-alpha-like [K02183]
CALML6 (123243054): calmodulin-like protein 6 [K02183]
123250523: calmodulin-alpha-like [K02183]
123256534: calmodulin-1-like [K02183]
123256535: calmodulin-1-like [K02183]
123232391: caspase-3-like [K02187; EC 3.4.22.56]
CASP3 (123251682): caspase-3 [K02187; EC 3.4.22.56]
123251883: caspase-3-like [K02187; EC 3.4.22.56]
123252074: caspase-3-like [K02187; EC 3.4.22.56]
123255551: caspase-3-like [K02187; EC 3.4.22.56]
NFKB1 (123252239): nuclear factor NF-kappa-B p105 subunit [K02580]
PIK3R1 (123236876): phosphatidylinositol 3-kinase regulatory subunit alpha isoform X1 [K02649]
123256513: phosphoinositide-3-kinase regulatory subunit alpha/beta/delta [K02649]
123256515: phosphoinositide-3-kinase regulatory subunit alpha/beta/delta [K02649]
PRKCA (123245333): protein kinase C alpha type isoform X1 [K02677; EC 2.7.11.13]
GSK3B (123242376): glycogen synthase kinase-3 beta isoform X1 [K03083; EC 2.7.11.26]
TNF (123245100): tumor necrosis factor [K03156]
TNFRSF1A (123250637): tumor necrosis factor receptor superfamily member 1A [K03158]
CD40 (123233644): tumor necrosis factor receptor superfamily member 5 [K03160]
CD40LG (123253558): CD40 ligand [K03161]
TRAF2 (123237194): TNF receptor-associated factor 2 isoform X1 [K03173; EC 2.3.2.27]
TRAF3 (123233879): TNF receptor-associated factor 3 [K03174]
TRAF6 (123251329): TNF receptor-associated factor 6 [K03175; EC 2.3.2.27]
EIF2S1 (123237723): eukaryotic translation initiation factor 2 subunit 1 [K03237]
123231136: LOW QUALITY PROTEIN: heat shock cognate 71 kDa protein-like [K03283]
HSPA8 (123242128): heat shock cognate 71 kDa protein [K03283]
123245130: heat shock 70 kDa protein 1-like [K03283]
123245132: heat shock 70 kDa protein 1 [K03283]
123248853: LOW QUALITY PROTEIN: heat shock cognate 71 kDa protein-like [K03283]
123256386: heat shock 70 kDa protein 6-like [K03283]
HSPD1 (123242140): 60 kDa heat shock protein, mitochondrial [K04077; EC 5.6.1.7]
HSP90AB1 (123245724): heat shock protein HSP 90-beta [K04079]
123249349: heat shock protein HSP 90-alpha isoform X1 [K04079]
PPP3CB (123232952): serine/threonine-protein phosphatase 2B catalytic subunit beta isoform [K04348; EC 3.1.3.16]
PPP3CC (123236954): serine/threonine-protein phosphatase 2B catalytic subunit gamma isoform [K04348; EC 3.1.3.16]
PPP3CA (123252235): serine/threonine-protein phosphatase 2B catalytic subunit alpha isoform [K04348; EC 3.1.3.16]
RAP1A (123244057): ras-related protein Rap-1A isoform X1 [K04353]
MAPK3 (123230857): mitogen-activated protein kinase 3 [K04371; EC 2.7.11.24]
MAPK1 (123245714): mitogen-activated protein kinase 1 isoform X1 [K04371; EC 2.7.11.24]
ATF4 (123250763): cyclic AMP-dependent transcription factor ATF-4 [K04374]
FOS (123237804): proto-oncogene c-Fos [K04379]
FASLG (123245896): LOW QUALITY PROTEIN: tumor necrosis factor ligand superfamily member 6 [K04389]
CD14 (123237555): monocyte differentiation antigen CD14 [K04391]
RAC1 (123234292): ras-related C3 botulinum toxin substrate 1 isoform X1 [K04392]
123238976: cell division control protein 42 homolog [K04393]
CDC42 (123240362): cell division control protein 42 homolog isoform X1 [K04393]
123241296: cell division control protein 42 homolog [K04393]
123249295: cell division control protein 42 homolog [K04393]
CASP6 (123251010): caspase-6 [K04396; EC 3.4.22.59]
CASP7 (123238175): caspase-7 [K04397; EC 3.4.22.60]
123254583: caspase-7-like [K04397; EC 3.4.22.60]
123240075: caspase-8-like [K04398; EC 3.4.22.61]
123242697: caspase-8-like [K04398; EC 3.4.22.61]
CASP9 (123240973): caspase-9 [K04399; EC 3.4.22.62]
TAB1 (123249564): TGF-beta-activated kinase 1 and MAP3K7-binding protein 1 isoform X1 [K04403]
TAB2 (123243627): TGF-beta-activated kinase 1 and MAP3K7-binding protein 2 [K04404]
MAP3K5 (123247967): mitogen-activated protein kinase kinase kinase 5 [K04426; EC 2.7.11.25]
MAP3K7 (123247552): mitogen-activated protein kinase kinase kinase 7 isoform X1 [K04427; EC 2.7.11.25]
MAP2K4 (123247702): dual specificity mitogen-activated protein kinase kinase 4 isoform X1 [K04430; EC 2.7.12.2]
MAP2K7 (123232293): dual specificity mitogen-activated protein kinase kinase 7 isoform X1 [K04431; EC 2.7.12.2]
MAP2K3 (123233796): dual specificity mitogen-activated protein kinase kinase 3 [K04432; EC 2.7.12.2]
MAP2K6 (123246222): dual specificity mitogen-activated protein kinase kinase 6 [K04433; EC 2.7.12.2]
MAPK9 (123237465): mitogen-activated protein kinase 9 isoform X1 [K04440; EC 2.7.11.24]
MAPK8 (123238271): mitogen-activated protein kinase 8 [K04440; EC 2.7.11.24]
MAPK10 (123251179): mitogen-activated protein kinase 10 isoform X1 [K04440; EC 2.7.11.24]
MAPK13 (123243860): mitogen-activated protein kinase 13 [K04441; EC 2.7.11.24]
MAPK14 (123245414): mitogen-activated protein kinase 14 isoform X1 [K04441; EC 2.7.11.24]
MAPK11 (123248655): mitogen-activated protein kinase 11 isoform X1 [K04441; EC 2.7.11.24]
MAPK12 (123250672): mitogen-activated protein kinase 12 isoform X1 [K04441; EC 2.7.11.24]
NFATC1 (123239917): nuclear factor of activated T-cells, cytoplasmic 1 [K04446]
JAK2 (123230523): tyrosine-protein kinase JAK2 [K04447; EC 2.7.10.2]
JUN (123247656): transcription factor AP-1 isoform X1 [K04448]
TP53 (123244534): cellular tumor antigen p53 [K04451]
DDIT3 (123250717): DNA damage-inducible transcript 3 protein [K04452]
AKT1 (123237620): RAC-alpha serine/threonine-protein kinase [K04456; EC 2.7.11.1]
AKT2 (123242998): RAC-beta serine/threonine-protein kinase isoform X1 [K04456; EC 2.7.11.1]
AKT3 (123247425): RAC-gamma serine/threonine-protein kinase [K04456; EC 2.7.11.1]
CHUK (123236476): inhibitor of nuclear factor kappa-B kinase subunit alpha [K04467; EC 2.7.11.10]
123237869: transforming protein RhoA-like isoform X1 [K04513]
RHOA (123249464): transforming protein RhoA [K04513]
CAMK2G (123232945): calcium/calmodulin-dependent protein kinase type II subunit gamma isoform X1 [K04515; EC 2.7.11.17]
CAMK2B (123233534): calcium/calmodulin-dependent protein kinase type II subunit beta [K04515; EC 2.7.11.17]
CAMK2A (123237530): calcium/calmodulin-dependent protein kinase type II subunit alpha isoform X1 [K04515; EC 2.7.11.17]
123252280: calcium/calmodulin-dependent protein kinase type II subunit delta [K04515; EC 2.7.11.17]
IL1B (123234542): interleukin-1 beta [K04519]
SOD2 (123246968): superoxide dismutase [Mn], mitochondrial [K04564; EC 1.15.1.1]
BCL2L1 (123237395): bcl-2-like protein 1 isoform X1 [K04570]
STAT3 (123246960): signal transducer and activator of transcription 3 isoform X1 [K04692]
TNFRSF10A (123233411): tumor necrosis factor receptor superfamily member 10A [K04722]
BID (123248687): BH3-interacting domain death agonist [K04726]
123254147: myeloid differentiation primary response protein MyD88 [K04729]
IRAK1 (123253855): interleukin-1 receptor-associated kinase 1 [K04730; EC 2.7.11.1]
IRAK4 (123248659): interleukin-1 receptor-associated kinase 4 [K04733; EC 2.7.11.1]
NFKBIA (123235754): NF-kappa-B inhibitor alpha [K04734]
RELA (123251290): transcription factor p65 isoform X1 [K04735]
ITPR1 (123247136): inositol 1,4,5-trisphosphate receptor type 1 [K04958]
123237403: lipopolysaccharide-binding protein-like [K05399]
LY96 (123238592): lymphocyte antigen 96 isoform X1 [K05400]
TIRAP (123240638): toll-interleukin 1 receptor (TIR) domain-containing adaptor protein [K05403]
IL6 (123255152): interleukin-6 [K05405]
IL12A (123242043): interleukin-12 subunit alpha [K05406]
123246767: C-C motif chemokine 3-like [K05408]
123247328: C-C motif chemokine 4-like isoform X1 [K05408]
123247346: C-C motif chemokine 3-like 1 [K05408]
123247694: C-C motif chemokine 4-like [K05408]
TICAM2 (123235630): TIR domain-containing adapter molecule 2 [K05409]
TBK1 (123250320): serine/threonine-protein kinase TBK1 [K05410; EC 2.7.11.10]
IRF3 (123256113): interferon regulatory factor 3 [K05411]
123231251: interferon alpha-16-like [K05414]
123231252: interferon alpha-16-like [K05414]
123231254: interferon alpha-16-like [K05414]
123250404: interferon alpha-16-like [K05414]
123250411: interferon omega-1-like [K05414]
123250422: interferon omega-1-like [K05414]
123250431: interferon beta-like [K05415]
IL12B (123235575): interleukin-12 subunit beta [K05425]
123239045: interleukin-18-like [K05482]
123240473: interleukin-18-like [K05482]
123241363: interleukin-18-like [K05482]
123251660: LOW QUALITY PROTEIN: growth-regulated alpha protein-like [K05505]
NFE2L2 (123242190): nuclear factor erythroid 2-related factor 2 isoform X1 [K05638]
ABCA1 (123248973): phospholipid-transporting ATPase ABCA1 [K05641]
ABCG1 (123239616): ATP-binding cassette sub-family G member 1 [K05679]
SRC (123237408): proto-oncogene tyrosine-protein kinase Src isoform X1 [K05704; EC 2.7.10.2]
PTK2 (123241697): focal adhesion kinase 1 isoform X1 [K05725; EC 2.7.10.2]
VAV1 (123232107): proto-oncogene vav isoform X1 [K05730]
VAV2 (123237207): guanine nucleotide exchange factor VAV2 isoform X1 [K05730]
VAV3 (123246700): guanine nucleotide exchange factor VAV3 [K05730]
123252331: guanine nucleotide exchange factor VAV [K05730]
123252332: guanine nucleotide exchange factor VAV [K05730]
TICAM1 (123232131): TIR domain-containing adapter molecule 1 [K05842]
LYN (123238979): tyrosine-protein kinase Lyn [K05854; EC 2.7.10.2]
PLCB1 (123233371): 1-phosphatidylinositol 4,5-bisphosphate phosphodiesterase beta-1 [K05858; EC 3.1.4.11]
PLCB2 (123234085): 1-phosphatidylinositol 4,5-bisphosphate phosphodiesterase beta-2 [K05858; EC 3.1.4.11]
PLCB4 (123236899): 1-phosphatidylinositol 4,5-bisphosphate phosphodiesterase beta-4 isoform X1 [K05858; EC 3.1.4.11]
PLCB3 (123252777): 1-phosphatidylinositol 4,5-bisphosphate phosphodiesterase beta-3 [K05858; EC 3.1.4.11]
CD36 (123249526): platelet glycoprotein 4 [K06259]
PPP3R1 (123233359): calcineurin subunit B type 1 [K06268]
PDPK1 (123231496): 3-phosphoinositide-dependent protein kinase 1 [K06276; EC 2.7.11.1]
123244679: 3-phosphoinositide-dependent protein kinase 1-like [K06276; EC 2.7.11.1]
SELE (123245390): E-selectin [K06494]
SELP (123245890): P-selectin [K06496]
IKBKB (123233417): inhibitor of nuclear factor kappa-B kinase subunit beta [K07209; EC 2.7.11.10]
IKBKG (123253779): NF-kappa-B essential modulator [K07210]
IKBKE (123244187): inhibitor of nuclear factor kappa-B kinase subunit epsilon [K07211; EC 2.7.11.10]
123232970: cytochrome P450 1A1-like [K07408; EC 1.14.14.1]
123243734: cytochrome P450 2J2-like [K07418; EC 1.14.14.1, 1.14.14.73, 1.14.14.74, 1.14.14.75]
123245774: cytochrome P450 2J2-like [K07418; EC 1.14.14.1, 1.14.14.73, 1.14.14.74, 1.14.14.75]
123245775: cytochrome P450 2J2-like [K07418; EC 1.14.14.1, 1.14.14.73, 1.14.14.74, 1.14.14.75]
123245776: cytochrome P450 2J2-like [K07418; EC 1.14.14.1, 1.14.14.73, 1.14.14.74, 1.14.14.75]
123247875: cytochrome P450 2J2-like isoform X1 [K07418; EC 1.14.14.1, 1.14.14.73, 1.14.14.74, 1.14.14.75]
123247893: cytochrome P450 2J2-like [K07418; EC 1.14.14.1, 1.14.14.73, 1.14.14.74, 1.14.14.75]
KRAS (123248684): GTPase KRas isoform X1 [K07827]
123251828: GTPase KRas [K07827]
123232515: GTPase NRas-like [K07828]
NRAS (123247194): GTPase NRas [K07828]
123233503: ras-related protein Rap-1b-like [K07836]
123234910: ras-related protein Rap-1b-like isoform X1 [K07836]
RAP1B (123248572): ras-related protein Rap-1b [K07836]
123233242: cytochrome b-245, alpha polypeptide [K08009]
NCF2 (123247741): neutrophil cytosol factor 2 isoform X1 [K08010]
NCF1 (123255525): neutrophil cytosol factor 1 [K08011]
NCF4 (123249253): neutrophil cytosol factor 4 [K08012]
RXRA (123233618): retinoic acid receptor RXR-alpha [K08524]
RXRB (123247996): retinoid X receptor beta [K08525]
RXRG (123244000): retinoid X receptor gamma [K08526]
PPARG (123239366): peroxisome proliferator-activated receptor gamma [K08530]
123239227: cytochrome c [K08738]
123250609: cytochrome c [K08738]
APOA1 (123242087): apolipoprotein A-I [K08757]
APOA4 (123239080): apolipoprotein A-IV [K08760]
ERN1 (123246200): serine/threonine-protein kinase/endoribonuclease IRE1 [K08852; EC 2.7.11.1, 3.1.26.-]
EIF2AK3 (123233149): eukaryotic translation initiation factor 2-alpha kinase 3 [K08860; EC 2.7.11.1]
XBP1 (123232427): LOW QUALITY PROTEIN: X-box-binding protein 1 [K09027]
ATF6 (123245395): cyclic AMP-dependent transcription factor ATF-6 alpha [K09054]
POU2F3 (123241381): POU domain transcription factor, class 2 [K09364]
POU2F2 (123242929): POU domain transcription factor, class 2 [K09364]
POU2F1 (123247467): POU domain transcription factor, class 2 [K09364]
HSP90B1 (123248587): endoplasmin [K09487]
HSPA4 (123237623): heat shock 70kDa protein 4 [K09489]
HSPA5 (123237359): endoplasmic reticulum chaperone BiP [K09490; EC 5.6.1.10]
123252152: interleukin-8-like [K10030]
TLR2 (123251496): toll-like receptor 2 isoform X1 [K10159]
TLR4 (123235393): toll-like receptor 4 [K10160]
TLR6 (123253060): toll-like receptor 6 [K10169]
MIB1 (123239339): E3 ubiquitin-protein ligase MIB1 [K10645; EC 2.3.2.27]
MIB2 (123240927): E3 ubiquitin-protein ligase MIB2 [K10645; EC 2.3.2.27]
ERO1A (123233906): ERO1-like protein alpha [K10950; EC 1.8.4.-]
ARHGEF1 (123255110): Rho guanine nucleotide exchange factor 1 [K12330]
LDLR (123242434): LOW QUALITY PROTEIN: low-density lipoprotein receptor [K12473]
123246769: C-C motif chemokine 5-like [K12499]
TANK (123239288): TRAF family member-associated NF-kappa-B activator isoform X1 [K12650]
123254678: apoptosis-associated speck-like protein containing a CARD [K12799]
NOS3 (123250621): nitric oxide synthase, endothelial isoform X1 [K13242; EC 1.14.13.39]
123232569: apolipoprotein B-100-like [K14462]
NFATC2 (123237139): nuclear factor of activated T-cells, cytoplasmic 2 [K17332]
NFATC3 (123236785): nuclear factor of activated T-cells, cytoplasmic 3 isoform X1 [K17333]
ROCK2 (123233446): rho-associated protein kinase 2 [K17388; EC 2.7.11.39]
123242991: cytochrome P450 family 2 subfamily B6 [K17709; EC 1.14.14.-]
AGER (123243879): advanced glycosylation end product-specific receptor isoform X1 [K19722]
VLDLR (123231118): very low-density lipoprotein receptor [K20053]
CYBB (123241617): NADPH oxidase 2 [K21421; EC 1.-.-.-]
HSPA2 (123237740): heat shock 70kDa protein 2 [K26598]

This pathway is Lipid and atherosclerosis - Gracilinanus agilis (agile gracile opossum).
KEGG pathway gas05417
Class: Human Diseases > Cardiovascular disease
